Nitrate reduction (assimilation) in Hypholoma sublateritium FD-334 SS-4

Class: Nitrogen metabolism. Proteins placed by automatic annotation (unreviewed entries).

Member: nitrite reductase [NAD(P)H] (EC 1.7.1.4); nitrite reductase (NADH) (EC 1.7.1.15). Genes: HYPSUDRAFT_478410 (A0A0D2MLA0)
  NH4(+) + 3 NAD(+) + 2 H2O = nitrite + 3 NADH + 5 H(+) [RHEA:24628]
  NH4(+) + 3 NADP(+) + 2 H2O = nitrite + 3 NADPH + 5 H(+) [RHEA:24632]
